EMBL GEMs Streptomyces monomycini NRRL B 24309: Threonine and Lysine Metabolism
Organism: Streptomyces monomycini NRRL B 24309
13 reactions and 25 genes.
The model file names no subsystems; reactions are grouped by the subsystem or pathway that their identifiers have in BiGG, VMH, KEGG or MetaCyc, so a group may be only a fragment of its pathway.

reaction | equation | compartment | EC | gene rule | PMID
ASPK: Aspartate kinase | L-Aspartate + ATP ⇌ 4-Phospho-L-aspartate + ADP | cytosol | 2.7.2.4 | WP_030019636.1 | -
ASAD: Aspartate-semialdehyde dehydrogenase | L-Aspartate 4-semialdehyde + NADP+ + Phosphate ⇌ 4-Phospho-L-aspartate + H+ + NADPH | cytosol | 1.2.1.11 | WP_030020571.1 or WP_050502374.1 | -
ATHRDHr: L-allo-threonine dehydrogenase | L-Allo-threonine + NADP+ ⇌ L-2-Amino-3-oxobutanoate + H+ + NADPH | cytosol | 1.1.1.381 | WP_030018567.1 or WP_030024761.1 | -
HSDy: Homoserine dehydrogenase (NADPH) | L-Homoserine + NADP+ ⇌ L-Aspartate 4-semialdehyde + H+ + NADPH | cytosol | 1.1.1.3 | WP_030017742.1 | -
DHDPS: Dihydrodipicolinate synthase | L-Aspartate 4-semialdehyde + Pyruvate → 2,3-Dihydrodipicolinate + H+ + 2 H2O | cytosol | - | WP_030021647.1 or WP_030023056.1 or WP_050502954.1 | -
DHDPRy: Dihydrodipicolinate reductase (NADPH) | 2,3-Dihydrodipicolinate + H+ + NADPH → NADP+ + 2,3,4,5-Tetrahydrodipicolinate | cytosol | 1.3.1.26 | WP_030023051.1 | -
THDPS: Tetrahydrodipicolinate succinylase | H2O + Succinyl-CoA + 2,3,4,5-Tetrahydrodipicolinate → CoA + N-Succinyl-2-L-amino-6-oxoheptanedioate | cytosol | 2.3.1.117 | WP_030021275.1 | -
SDPTA: Succinyldiaminopimelate transaminase | 2-Oxoglutarate + N-Succinyl-LL-2,6-diaminoheptanedioate ⇌ L-Glutamate + N-Succinyl-2-L-amino-6-oxoheptanedioate | cytosol | 2.6.1.17 | WP_030020288.1 or WP_033040348.1 | -
HSK: Homoserine kinase | ATP + L-Homoserine → ADP + H+ + O-Phospho-L-homoserine | cytosol | 2.7.1.39 | WP_030017740.1 | -
THRS: Threonine synthase | H2O + O-Phospho-L-homoserine → Phosphate + L-Threonine | cytosol | 4.2.3.1 | WP_030017741.1 or WP_030019602.1 or WP_030022299.1 | -
SDPDS: Succinyl-diaminopimelate desuccinylase | H2O + N-Succinyl-LL-2,6-diaminoheptanedioate → LL-2,6-Diaminoheptanedioate + Succinate | cytosol | 3.5.1.18 | WP_030020291.1 or WP_078624453.1 | -
DAPE: Diaminopimelate epimerase | LL-2,6-Diaminoheptanedioate ⇌ Meso-2,6-Diaminoheptanedioate | cytosol | 5.1.1.7 | WP_063726076.1 or WP_078624280.1 | -
DAPDC: Diaminopimelate decarboxylase | Meso-2,6-Diaminoheptanedioate + H+ → CO2 + L-Lysine | cytosol | 4.1.1.20 | WP_030017743.1 or WP_030019498.1 or WP_063726125.1 or WP_078624424.1 | -